Glycosylphosphatidylinositol-anchor biosynthesis in Exophiala xenobiotica

Class: Glycolipid biosynthesis. Proteins placed by automatic annotation (unreviewed entries).

Other members. Genes: PV05_09688 (A0A0D2BFE2), PV05_08850 (A0A0D2BL59), PV05_07503 (A0A0D2BRT5), PV05_11688 (A0A0D2CJS8), PV05_10357 (A0A0D2CP13), PV05_10433 (A0A0D2CP66), PV05_00386 (A0A0D2DCX3), PV05_11516 (A0A0D2E313), PV05_10386 (A0A0D2E8D1), PV05_04601 (A0A0D2EKD3), PV05_07427 (A0A0D2EKE3), PV05_09976 (A0A0D2ETT0), PV05_08934 (A0A0D2F028), PV05_02139 (A0A0D2F2C4), PV05_02889 (A0A0D2FE75), PV05_01814 (A0A0D2FNX1)
